One subsystem of EMBL GEMs Thermus aquaticus Y51MC23, a genome-scale metabolic model of Thermus aquaticus Y51MC23: 3 reactions and 4 genes.
The model file names no subsystems; reactions are grouped by the subsystem or pathway that their identifiers have in BiGG, VMH, KEGG or MetaCyc, so a group may be only a fragment of its pathway.

- FAD + Glycerol 3-phosphate → Dihydroxyacetone phosphate + FADH2 in the cytosol. Glycerol-3-phosphate dehydrogenase (FAD) (EC 1.1.99.5), encoded by WP_003045081.1.
- Butanoyl-CoA ⇌ Isobutyryl-CoA in the cytosol. Isobutyryl-CoA mutase (EC 5.4.99.13), encoded by WP_003045932.1 and WP_040684487.1.
- ATP + Phosphate + Pyruvate → AMP + H+ + Phosphoenolpyruvate + Diphosphate in the cytosol. Pyruvate,phosphate dikinase. (EC 2.7.9.1), encoded by WP_003048743.1.

Subsystem: Central Metabolism